# Nutrient uptake > nitrogen assimilation > nitrate uptake system > nitrate transporter (NRT2)

Organism: Sorghum bicolor
Source: MapMan bin assignment (PLAZA 5.0)

Genes assigned to this bin (5):
LOC8085192, LOC8078590, LOC8069516, LOC8066510, LOC8085190

Identifier: 25.1.2.5
Parent bin: Nutrient uptake > nitrogen assimilation > nitrate uptake system
